UDP-N-acetyl-alpha-D-glucosamine biosynthesis in Caballeronia novacaledonica

Class: Nucleotide-sugar biosynthesis. Proteins placed by automatic annotation (unreviewed entries).

Sub-pathway: UDP-N-acetyl-alpha-D-glucosamine from N-acetyl-alpha-D-glucosamine 1-phosphate
Step 1 of 1: UDP-N-acetylglucosamine diphosphorylase (EC 2.7.7.23); glucosamine-1-phosphate N-acetyltransferase (EC 2.3.1.157). Genes: glmU (NOV72_01271, A0A2U3I1Q2)
  N-acetyl-alpha-D-glucosamine 1-phosphate + UTP + H(+) = UDP-N-acetyl-alpha-D-glucosamine + diphosphate [RHEA:13509]
  alpha-D-glucosamine 1-phosphate + acetyl-CoA = N-acetyl-alpha-D-glucosamine 1-phosphate + CoA + H(+) [RHEA:13725]
